Chromatin organisation > post-translational histone modification > histone lysine methylation > class-II histone methyltransferase (ASH)
Cucumis sativus L., MapMan bin assignment (PLAZA 5.0)

Identifier: 12.3.3.3
Parent bin: Chromatin organisation > post-translational histone modification > histone lysine methylation

Genes assigned to this bin (5):
CsaV3_1G029250 CsaV3_2G011820 CsaV3_5G023260 CsaV3_6G005070 CsaV3_6G034050
